L-arginine degradation via AST pathway in Pseudomonas tructae

Class: Amino-acid degradation. Proteins placed by automatic annotation (unreviewed entries).

Sub-pathway: L-glutamate and succinate from L-arginine
Step 2 of 5: N-succinylarginine dihydrolase (EC 3.5.3.23). Genes: astB (EXN22_08905, A0A411MG47)
  N(2)-succinyl-L-arginine + 2 H2O + 2 H(+) = N(2)-succinyl-L-ornithine + 2 NH4(+) + CO2 [RHEA:19533]
Step 4 of 5: succinylglutamate-semialdehyde dehydrogenase (EC 1.2.1.71). Genes: astD (EXN22_08900, A0A411MG83)
  N-succinyl-L-glutamate 5-semialdehyde + NAD(+) + H2O = N-succinyl-L-glutamate + NADH + 2 H(+) [RHEA:10812]
Step 5 of 5: succinylglutamate desuccinylase (EC 3.5.1.96). Genes: astE (EXN22_08915, A0A411MGH0)
  N-succinyl-L-glutamate + H2O = L-glutamate + succinate [RHEA:15169]
